RNA processing > RNA modification > tRNA maturation > mitochondrial tRNA threonylcarbamoyl transferase
Beta vulgaris subsp. vulgaris, MapMan bin assignment (MapMan store resource 534)

Identifier: 16.2.4.3
Parent bin: RNA processing > RNA modification > tRNA maturation

Genes assigned to this bin (1):
- bv1_018950_skch
